Organism: Poecilia latipinna. Proteins placed by automatic annotation (unreviewed entries).

Member: phosphatidate phosphatase (EC 3.1.3.4); diacylglycerol diphosphate phosphatase (EC 3.6.1.75); 2-lysophosphatidate phosphatase (EC 3.1.3.106). Genes: ENSPLAG00000021032.1 (A0A3B3UVS6)
  a 1,2-diacyl-sn-glycero-3-phosphate + H2O = a 1,2-diacyl-sn-glycerol + phosphate [RHEA:27429]
  (9Z)-octadecenoyl-sn-glycero-3-phosphate + H2O = (9Z-octadecenoyl)-glycerol + phosphate [RHEA:50884]
  a monoacyl-sn-glycero-3-phosphate + H2O = a monoacylglycerol + phosphate [RHEA:46736]
  N-(9Z-octadecenoyl)-ethanolamine phosphate + H2O = N-(9Z-octadecenoyl) ethanolamine + phosphate [RHEA:62160]
  1,2-dihexadecanoyl-sn-glycero-3-phosphate + H2O = 1,2-dihexadecanoyl-sn-glycerol + phosphate [RHEA:43236]
  an N-acylsphing-4-enine 1-phosphate + H2O = an N-acylsphing-4-enine + phosphate [RHEA:33743]
  1,2-di-(9Z-octadecenoyl)-sn-glycero-3-phosphate + H2O = 1,2-di-(9Z-octadecenoyl)-sn-glycerol + phosphate [RHEA:43244]
  sphing-4-enine 1-phosphate + H2O = sphing-4-enine + phosphate [RHEA:27518]
  N-(octanoyl)-sphing-4-enine-1-phosphate + H2O = N-octanoylsphing-4-enine + phosphate [RHEA:62040]
  a 1,2-diacyl-sn-glycerol 3-diphosphate + H2O = a 1,2-diacyl-sn-glycero-3-phosphate + phosphate + H(+) [RHEA:27449]
  1-(9Z-octadecenoyl)-sn-glycero-3-phosphate + H2O = 1-(9Z-octadecenoyl)-sn-glycerol + phosphate [RHEA:39835]
  1-hexadecanoyl-2-(9Z-octadecenoyl)-sn-glycero-3-phosphate + H2O = 1-hexadecanoyl-2-(9Z-octadecenoyl)-sn-glycerol + phosphate [RHEA:41255]
  a 1-acyl-sn-glycero-3-phosphate + H2O = a 1-acyl-sn-glycerol + phosphate [RHEA:33155]
Member: phosphatidate phosphatase (EC 3.1.3.4); diacylglycerol diphosphate phosphatase (EC 3.6.1.75); 2-lysophosphatidate phosphatase (EC 3.1.3.106). Genes: ENSPLAG00000015231.1 (A0A3B3UGH3)
  a 1,2-diacyl-sn-glycero-3-phosphate + H2O = a 1,2-diacyl-sn-glycerol + phosphate [RHEA:27429]
  N-(9Z-octadecenoyl)-ethanolamine phosphate + H2O = N-(9Z-octadecenoyl) ethanolamine + phosphate [RHEA:62160]
  sphing-4-enine 1-phosphate + H2O = sphing-4-enine + phosphate [RHEA:27518]
  an N-acylsphing-4-enine 1-phosphate + H2O = an N-acylsphing-4-enine + phosphate [RHEA:33743]
  1,2-di-(9Z-octadecenoyl)-sn-glycero-3-phosphate + H2O = 1,2-di-(9Z-octadecenoyl)-sn-glycerol + phosphate [RHEA:43244]
  N-(octanoyl)-sphing-4-enine-1-phosphate + H2O = N-octanoylsphing-4-enine + phosphate [RHEA:62040]
  (9Z)-octadecenoyl-sn-glycero-3-phosphate + H2O = (9Z-octadecenoyl)-glycerol + phosphate [RHEA:50884]
  1,2-dihexadecanoyl-sn-glycero-3-phosphate + H2O = 1,2-dihexadecanoyl-sn-glycerol + phosphate [RHEA:43236]
  a monoacyl-sn-glycero-3-phosphate + H2O = a monoacylglycerol + phosphate [RHEA:46736]
  1-(9Z-octadecenoyl)-sn-glycero-3-phosphate + H2O = 1-(9Z-octadecenoyl)-sn-glycerol + phosphate [RHEA:39835]
  a 1,2-diacyl-sn-glycerol 3-diphosphate + H2O = a 1,2-diacyl-sn-glycero-3-phosphate + phosphate + H(+) [RHEA:27449]
  a 1-acyl-sn-glycero-3-phosphate + H2O = a 1-acyl-sn-glycerol + phosphate [RHEA:33155]
  1-hexadecanoyl-2-(9Z-octadecenoyl)-sn-glycero-3-phosphate + H2O = 1-hexadecanoyl-2-(9Z-octadecenoyl)-sn-glycerol + phosphate [RHEA:41255]
Other members. Genes: ENSPLAG00000010957.1 (A0A3B3U718), ENSPLAG00000018742.1 (A0A3B3UQE4), ENSPLAG00000018852.1 (A0A3B3UQN8), ENSPLAG00000004804.1 (A0A3B3V8E9), ENSPLAG00000005134.1 (A0A3B3V946), ENSPLAG00000018350.1 (A0A3B3VV12)

Pathway: phospholipid metabolism (lipid metabolism) in Poecilia latipinna.
